23S rRNA modification in Micavibrio aeruginosavorus ARL-13

Genome GCF_000226315.1 (Bdellovibrionota); 5 of 12 orthologous groups present.

- RlmE, 23S rRNA U2552 (ribose-2'-O)-methylase RlmE/FtsJ (COG0293; EC 2.1.1.166): MICA_RS10815 (WP_041794077.1, 232 aa)
  uridine(2552) in 23S rRNA + S-adenosyl-L-methionine = 2'-O-methyluridine(2552) in 23S rRNA + S-adenosyl-L-homocysteine + H(+)
- RlmH, 23S rRNA pseudoU1915 N3-methylase RlmH (COG1576; EC 2.1.1.177): MICA_RS05595 (WP_014102737.1, 147 aa)
  pseudouridine(1915) in 23S rRNA + S-adenosyl-L-methionine = N(3)-methylpseudouridine(1915) in 23S rRNA + S-adenosyl-L-homocysteine + H(+)
- RlmJ, 23S rRNA A2030 N6-methylase RlmJ (COG2961; EC 2.1.1.266): MICA_RS03970 (WP_014102409.1, 279 aa)
  adenosine(2030) in 23S rRNA + S-adenosyl-L-methionine = N(6)-methyladenosine(2030) in 23S rRNA + S-adenosyl-L-homocysteine + H(+)
- RlmN, 23S rRNA A2503 and tRNA A37 adenine C2-methylase RlmN (COG0820; EC 2.1.1.192): MICA_RS10885 (WP_014103811.1, 378 aa)
  (1) adenosine(2503) in 23S rRNA + 2 reduced [2Fe-2S]-[ferredoxin] + 2 S-adenosyl-L-methionine = 2-methyladenosine(2503) in 23S rRNA + 5'-deoxyadenosine + L-methionine + 2 oxidized [2Fe-2S]-[ferredoxin] + S-adenosyl-L-homocysteine. (2) adenosine(37) in tRNA + 2 reduced [2Fe-2S]-[ferredoxin] + 2 S-adenosyl-L-methionine = 2-methyladenosine(37) in tRNA + 5'-deoxyadenosine + L-methionine + 2 oxidized [2Fe-2S]-[ferredoxin] + S-adenosyl-L-homocysteine
- RluA, 23S rRNA- or tRNA-specific pseudouridine synthase RluA (COG0564; EC 5.4.99.28;EC 5.4.99.29): MICA_RS02820 (WP_014102165.1, 334 aa), MICA_RS06405 (WP_014102903.1, 221 aa), MICA_RS10020 (WP_014103633.1, 362 aa)
  uridine(32) in tRNA = pseudouridine(32) in tRNA; uridine(746) in 23S rRNA = pseudouridine(746) in 23S rRNA
Not found in this genome: RlmF (COG3129), RlmK (COG1092), RlmL (COG0116), RlmM (COG2933), RlhA (COG0826), MrnC (COG1939), YhaM (COG3481)
